Lipoprotein biosynthesis (N-acyl transfer) in Tolypothrix bouteillei VB521301

Class: Protein modification. Proteins placed by automatic annotation (unreviewed entries).

Member: apolipoprotein N-acyltransferase (EC 2.3.1.269). Genes: lnt (DA73_0400005950, A0A0C1N996)
  N-terminal S-1,2-diacyl-sn-glyceryl-L-cysteinyl-[lipoprotein] + a glycerophospholipid = N-acyl-S-1,2-diacyl-sn-glyceryl-L-cysteinyl-[lipoprotein] + a 2-acyl-sn-glycero-3-phospholipid + H(+) [RHEA:48228]
